Pathway: Valine, leucine and isoleucine biosynthesis - Paenibacillus polygoni
KEGG pathway ppog00290
Organism: Paenibacillus polygoni (Prokaryotes > Bacteria > Bacilli > Paenibacillus)
Derived from the reference map by orthology, which does not show that the pathway is active here.
Class: Metabolism > Amino acid metabolism

[Valine/isoleucine biosynthesis, pyruvate => valine / 2-oxobutanoate => isoleucine (module M00019, complete in this genome)]
1) Pyruvate => (S)-2-Acetolactate. (S)-2-Acetolactate + CO2 <=> 2 Pyruvate (R00226, EC 2.2.1.6). Catalysed by acetolactate synthase I/II/III large subunit: ilvB (QPK24_07050); acetolactate synthase I/III small subunit: ilvN (QPK24_07055).
2) (S)-2-Acetolactate <=> 3-Hydroxy-3-methyl-2-oxobutanoic acid (R05071, EC 1.1.1.86). Catalysed by ketol-acid reductoisomerase: ilvC (QPK24_07060).
3) 3-Hydroxy-3-methyl-2-oxobutanoic acid <=> (R)-2,3-Dihydroxy-3-methylbutanoate. (R)-2,3-Dihydroxy-3-methylbutanoate + NADP+ <=> 3-Hydroxy-3-methyl-2-oxobutanoic acid + NADPH + H+ (R04440, EC 1.1.1.86). Catalysed by ketol-acid reductoisomerase: ilvC.
  Alternative to steps 2-3: (S)-2-Acetolactate => (R)-2,3-Dihydroxy-3-methylbutanoate. (R)-2,3-Dihydroxy-3-methylbutanoate + NADP+ <=> (S)-2-Acetolactate + NADPH + H+ (R04439, EC 1.1.1.86). Catalysed by ketol-acid reductoisomerase: ilvC.
4) (R)-2,3-Dihydroxy-3-methylbutanoate => 3-Methyl-2-oxobutanoic acid. (R)-2,3-Dihydroxy-3-methylbutanoate <=> 3-Methyl-2-oxobutanoic acid + H2O (R04441, EC 4.2.1.9). Catalysed by dihydroxy-acid dehydratase: ilvD (QPK24_18740).
5) 3-Methyl-2-oxobutanoic acid => L-Valine. L-Valine + 2-Oxoglutarate <=> 3-Methyl-2-oxobutanoic acid + L-Glutamate (R01214, EC 2.6.1.42). Catalysed by branched-chain amino acid aminotransferase: QPK24_10655.
6) New starting compound: 2-Oxobutanoate => (S)-2-Aceto-2-hydroxybutanoate. Pyruvate + 2-Oxobutanoate <=> (S)-2-Aceto-2-hydroxybutanoate + CO2 (R08648, EC 2.2.1.6). Catalysed by acetolactate synthase I/II/III large subunit: ilvB; acetolactate synthase I/III small subunit: ilvN.
7) (S)-2-Aceto-2-hydroxybutanoate <=> (R)-3-Hydroxy-3-methyl-2-oxopentanoate (R05069, EC 1.1.1.86). Catalysed by ketol-acid reductoisomerase: ilvC.
8) (R)-3-Hydroxy-3-methyl-2-oxopentanoate <=> (R)-2,3-Dihydroxy-3-methylpentanoate. (R)-2,3-Dihydroxy-3-methylpentanoate + NADP+ <=> (R)-3-Hydroxy-3-methyl-2-oxopentanoate + NADPH + H+ (R05068, EC 1.1.1.86). Catalysed by ketol-acid reductoisomerase: ilvC.
9) (R)-2,3-Dihydroxy-3-methylpentanoate => (S)-3-Methyl-2-oxopentanoic acid. (R)-2,3-Dihydroxy-3-methylpentanoate <=> (S)-3-Methyl-2-oxopentanoic acid + H2O (R05070, EC 4.2.1.9). Catalysed by dihydroxy-acid dehydratase: ilvD.
10) (S)-3-Methyl-2-oxopentanoic acid => L-Isoleucine. L-Isoleucine + 2-Oxoglutarate <=> (S)-3-Methyl-2-oxopentanoic acid + L-Glutamate (R02199, EC 2.6.1.42). Catalysed by branched-chain amino acid aminotransferase: QPK24_10655.

[Leucine biosynthesis, 2-oxoisovalerate => 2-oxoisocaproate (module M00432, complete in this genome)]
1) 3-Methyl-2-oxobutanoic acid + Acetyl-CoA => alpha-Isopropylmalate. alpha-Isopropylmalate + CoA <=> Acetyl-CoA + 3-Methyl-2-oxobutanoic acid + H2O (R01213, EC 2.3.3.13). Catalysed by 2-isopropylmalate synthase: QPK24_07065, cimA (QPK24_08245), QPK24_14115.
2) alpha-Isopropylmalate <=> (2R,3S)-3-Isopropylmalate. alpha-Isopropylmalate <=> 2-Isopropylmaleate + H2O (R03968, EC 4.2.1.33). Catalysed by 3-isopropylmalate/(R)-2-methylmalate dehydratase large subunit: leuC (QPK24_15955); 3-isopropylmalate/(R)-2-methylmalate dehydratase small subunit: leuD (QPK24_15950). Then: (2R,3S)-3-Isopropylmalate <=> 2-Isopropylmaleate + H2O (R04001, EC 4.2.1.33). Catalysed by 3-isopropylmalate/(R)-2-methylmalate dehydratase large subunit: leuC; 3-isopropylmalate/(R)-2-methylmalate dehydratase small subunit: leuD.
3) (2R,3S)-3-Isopropylmalate => 4-Methyl-2-oxopentanoate. (2R,3S)-3-Isopropylmalate + NAD+ <=> (2S)-2-Isopropyl-3-oxosuccinate + NADH + H+ (R04426, EC 1.1.1.85). Catalysed by 3-isopropylmalate dehydrogenase: leuB (QPK24_07075). Then: 4-Methyl-2-oxopentanoate + CO2 <=> (2S)-2-Isopropyl-3-oxosuccinate (R01652). Non-enzymatic.

[Isoleucine biosynthesis, pyruvate => 2-oxobutanoate (module M00535, partly present)]
1) Pyruvate => (R)-2-Methylmalate. Reaction R07399. No gene is listed for this step.
2) (R)-2-Methylmalate => 2-Methylmaleate. (R)-2-Methylmalate <=> 2-Methylmaleate + H2O (R03896, EC 4.2.1.35). Catalysed by 3-isopropylmalate/(R)-2-methylmalate dehydratase large subunit: leuC; 3-isopropylmalate/(R)-2-methylmalate dehydratase small subunit: leuD.
3) 2-Methylmaleate => D-erythro-3-Methylmalate. 2-Methylmaleate + H2O <=> D-erythro-3-Methylmalate (R03898, EC 4.2.1.35). Catalysed by 3-isopropylmalate/(R)-2-methylmalate dehydratase large subunit: leuC; 3-isopropylmalate/(R)-2-methylmalate dehydratase small subunit: leuD.
4) D-erythro-3-Methylmalate => 2-Oxobutanoate. 2-Oxobutanoate + CO2 + NADH + H+ <=> D-erythro-3-Methylmalate + NAD+ (R00994, EC 1.1.1.85). Catalysed by 3-isopropylmalate dehydrogenase: leuB.

[Further reactions]
  L-Threonine => 2-Oxobutanoate. L-Threonine <=> 2-Oxobutanoate + Ammonia (R00996, EC 4.3.1.19). Catalysed by threonine dehydratase: ilvA (QPK24_03185).
  L-Leucine <=> 4-Methyl-2-oxopentanoate. L-Leucine + 2-Oxoglutarate <=> 4-Methyl-2-oxopentanoate + L-Glutamate (R01090, EC 2.6.1.42). Catalysed by branched-chain amino acid aminotransferase: QPK24_10655.

[Modules complete in this genome]
  Valine/isoleucine biosynthesis, pyruvate => valine / 2-oxobutanoate => isoleucine (M00019)
  Isoleucine biosynthesis, threonine => 2-oxobutanoate => isoleucine (M00570)
  Leucine biosynthesis, 2-oxoisovalerate => 2-oxoisocaproate (M00432)
